RNA processing > RNA splicing > U6-associated LSm accessory ribonucleoprotein complex > LSm2 component
Galdieria sulphuraria, MapMan bin assignment (Mercator4 X4, Ensembl Plants 39)

Identifier: 16.4.3.2
Parent bin: RNA processing > RNA splicing > U6-associated LSm accessory ribonucleoprotein complex

Genes assigned to this bin (1):
- Gasu_36580 (U6 snRNA-associated Sm-like protein LSm2)
